A KEGG organism pathway
Organism: Rhinopithecus roxellana (golden snub-nosed monkey) (Eukaryotes > Animals > Mammals > Primates)
The steps and any description are KEGG's general ones. This genome's genes are matched to them by orthology.

Interactions and regulation (reference wiring, genes placed by orthology):
- Key: -> activation, -| inhibition, => induced expression, =| repressed expression, --- binding, -+- dissociation, ..> indirect effect, -/- lost interaction, ... state change.
- RFNG/MFNG/104664990 [FNG] -> NOTCH1 group (NOTCH1, NOTCH2, NOTCH3, NOTCH4) (inhibition)
- NOTCH1 group -> DTX1 group (DTX1, DTX3L, DTX4, DTX2, DTX3, 115894757 [DTX])
- NOTCH1 group is linked to RBPJ/RBPJL via Notch intracellular domain
- RBPJ/RBPJL => HES1/HES5; PTCRA; HEYL/HEY2/HEY1; NRARP
- RBPJ/RBPJL --- SNW1
- DLL4/DLL1/DLL3 -> NOTCH1 group
- JAG1/JAG2 -> NOTCH1 group (inhibition)
- ADAM17 -> NOTCH1 group
- NUMB/NUMBL -| NOTCH1 group
- ITCH -| NOTCH1 group (ubiquitination)
- the complex of APH1B/APH1A + PSEN1/PSEN2 + PSENEN + NCSTN -> NOTCH1 group
- the complex of CREBBP group (CREBBP, EP300, KAT2B, KAT2A) + MAML3/MAML2/MAML1 -> RBPJ/RBPJL
- DVL3/DVL2/DVL1 -| NOTCH1 group
- SPEN -| RBPJ/RBPJL
- the complex of HDAC1/HDAC2/104677352 [HDAC1_2] + CTBP2/CTBP1 -| RBPJ/RBPJL
- HES1 -| RBPJ/RBPJL
- the complex of HDAC1/HDAC2/104677352 [HDAC1_2] + TLE1 group (TLE1, TLE7, TLE3, TLE2, TLE6, 104670683 [GRO]) -| RBPJ/RBPJL
- the complex of HDAC1/HDAC2/104677352 [HDAC1_2] + CIRSR + NCOR2 -| RBPJ/RBPJL
- NRARP -| RBPJ/RBPJL
- ATXN1L/ATXN1/115893600 [ATXN1] -| RBPJ/RBPJL

Genes:
- DVL3 (104664635): segment polarity protein dishevelled homolog DVL-3 isoform X1 [K02353]
- DVL2 (104673334): segment polarity protein dishevelled homolog DVL-2 isoform X1 [K02353]
- DVL1 (104679742): segment polarity protein dishevelled homolog DVL-1 isoform X1 [K02353]
- NOTCH1 (104669778): neurogenic locus notch homolog protein 1 [K02599]
- CTBP2 (104657769): C-terminal-binding protein 2 isoform X1 [K04496; EC 1.1.1.428]
- CTBP1 (104671731): C-terminal-binding protein 1 isoform X1 [K04496; EC 1.1.1.428]
- TLE1 (104654312): transducin-like enhancer protein 1 isoform X1 [K04497]
- TLE7 (104654766): transducin-like enhancer protein 7 [K04497]
- TLE3 (104662614): transducin-like enhancer protein 3 isoform X11 [K04497]
- TLE2 (104665458): transducin-like enhancer protein 2 isoform X1 [K04497]
- TLE6 (104665460): transducin-like enhancer protein 6 [K04497]
- 104670683: transducin-like enhancer protein 4 [K04497]
- CREBBP (104672289): CREB-binding protein isoform X1 [K04498; EC 2.3.1.48]
- EP300 (104673260): histone acetyltransferase p300 [K04498; EC 2.3.1.48]
- PSEN1 (104656202): presenilin-1 isoform X1 [K04505; EC 3.4.23.-]
- PSEN2 (104677021): presenilin-2 isoform X1 [K04522; EC 3.4.23.-]
- ITCH (104680506): E3 ubiquitin-protein ligase Itchy homolog isoform X1 [K05632; EC 2.3.2.26]
- RFNG (104654981): beta-1,3-N-acetylglucosaminyltransferase radical fringe [K05948; EC 2.4.1.222]
- 104664990: beta-1,3-N-acetylglucosaminyltransferase lunatic fringe [K05948; EC 2.4.1.222]
- MFNG (104682508): beta-1,3-N-acetylglucosaminyltransferase manic fringe [K05948; EC 2.4.1.222]
- DLL4 (104666892): delta-like protein 4 [K06051]
- DLL1 (104674405): delta-like protein 1 [K06051]
- DLL3 (104676143): delta-like protein 3 isoform X1 [K06051]
- JAG1 (104655766): protein jagged-1 [K06052]
- RBPJ (104666019): recombining binding protein suppressor of hairless isoform X1 [K06053]
- RBPJL (104678850): recombining binding protein suppressor of hairless-like protein isoform X1 [K06053]
- HES1 (104669884): transcription factor HES-1 [K06054]
- HES5 (104677090): transcription factor HES-5 [K06055]
- PTCRA (104667325): pre T-cell antigen receptor alpha [K06056]
- NUMB (104656274): numb [K06057]
- NUMBL (104676108): numb [K06057]
- DTX1 (104666658): E3 ubiquitin-protein ligase DTX1 [K06058; EC 2.3.2.27]
- DTX3L (104667924): E3 ubiquitin-protein ligase DTX3L isoform X1 [K06058; EC 2.3.2.27]
- DTX4 (104679444): E3 ubiquitin-protein ligase DTX4 [K06058; EC 2.3.2.27]
- DTX2 (104681207): probable E3 ubiquitin-protein ligase DTX2 isoform X1 [K06058; EC 2.3.2.27]
- DTX3 (104682354): probable E3 ubiquitin-protein ligase DTX3 isoform X3 [K06058; EC 2.3.2.27]
- 115894757: probable E3 ubiquitin-protein ligase DTX3 [K06058; EC 2.3.2.27]
- ADAM17 (104675213): disintegrin and metalloproteinase domain-containing protein 17 isoform X2 [K06059; EC 3.4.24.86]
- MAML3 (104654335): mastermind-like protein 3 [K06061]
- MAML2 (104671804): mastermind-like protein 2 isoform X1 [K06061]
- MAML1 (104676227): LOW QUALITY PROTEIN: mastermind-like protein 1 [K06061]
- KAT2B (104665709): histone acetyltransferase KAT2B isoform X1 [K06062; EC 2.3.1.48]
- KAT2A (104680633): histone acetyltransferase KAT2A [K06062; EC 2.3.1.48]
- SNW1 (104677625): SNW domain-containing protein 1 isoform X2 [K06063]
- NCOR2 (104666335): LOW QUALITY PROTEIN: nuclear receptor corepressor 2 [K06065]
- CIRSR (104658417): corepressor interacting with RBPJ 1 [K06066]
- HDAC1 (104654770): histone deacetylase 1 [K06067; EC 3.5.1.98]
- HDAC2 (104657112): histone deacetylase 2 isoform X1 [K06067; EC 3.5.1.98]
- 104677352: histone deacetylase 1-like [K06067; EC 3.5.1.98]
- PSENEN (104667082): presenilin enhancer 2 [K06170]
- NCSTN (104660397): nicastrin [K06171]
- APH1B (104670854): gamma-secretase subunit APH-1 [K06172]
- APH1A (104681084): gamma-secretase subunit APH-1 [K06172]
- HEYL (104654874): hairy/enhancer-of-split related with YRPW motif-like protein isoform X1 [K09091]
- HEY2 (104660010): hairy/enhancer-of-split related with YRPW motif protein 2 [K09091]
- HEY1 (104674230): hairy/enhancer-of-split related with YRPW motif protein 1 isoform X1 [K09091]
- NOTCH2 (104660335): neurogenic locus notch homolog protein 2 isoform X1 [K20994]
- NOTCH3 (104661025): neurogenic locus notch homolog protein 3 isoform X2 [K20995]
- NOTCH4 (104673909): neurogenic locus notch homolog protein 4 isoform X1 [K20996]
- JAG2 (104673055): protein jagged-2 isoform X1 [K21635]
- ATXN1L (104654765): ataxin-1-like [K23616]
- ATXN1 (104672575): ataxin-1 [K23616]
- 115893600: LOW QUALITY PROTEIN: ataxin-1-like [K23616]
- SPEN (104668147): Msx2-interacting protein [K25100]
- NRARP (104674096): Notch-regulated ankyrin repeat-containing protein [K26480]

Name of this pathway: Notch signaling pathway - Rhinopithecus roxellana (golden snub-nosed monkey)
KEGG pathway rro04330
Class: Environmental Information Processing > Signal transduction
